EMBL GEMs Desulfatiglans anilini DSM 4660: Anaplerotic Reactions
Organism: Desulfatiglans anilini DSM 4660
5 reactions and 4 genes.
The model file names no subsystems; reactions are grouped by the subsystem or pathway that their identifiers have in BiGG, VMH, KEGG or MetaCyc, so a group may be only a fragment of its pathway.

reaction | equation | compartment | EC | gene rule | PMID
Malate synthase | Acetyl-CoA + Glyoxylate + H2O → CoA + H+ + L-Malate | cytosol | 2.3.3.9 | - | -
Malic enzyme (NADP) | L-Malate + NADP+ → CO2 + NADPH + Pyruvate | cytosol | 1.1.1.40 | WP_084516951.1 | -
Inorganic diphosphatase | H2O + Diphosphate → H+ + 2 Phosphate | cytosol | 3.6.1.1 | WP_028321744.1 or WP_051184332.1 | -
Inorganic triphosphatase | H2O + Inorganic triphosphate → H+ + Phosphate + Diphosphate | cytosol | 3.6.1.25 | WP_028321744.1 or WP_051184332.1 | -
Phosphoenolpyruvate carboxykinase | ATP + Oxaloacetate → ADP + CO2 + Phosphoenolpyruvate | cytosol | 4.1.1.49 | WP_028321636.1 | -

Genes: WP_084516951.1, WP_028321744.1, WP_051184332.1, WP_028321636.1